# Protein modification > protein folding > protein folding catalyst (FKBP)

Organism: Dioscorea dumetorum
Source: MapMan bin assignment (PLAZA 5.0)

Genes assigned to this bin (28):
- DDU002G0625
- DDU049G0010
- DDU049G0081
- DDU049G0523
- DDU049G0526
- DDU256G0560
- DDU270G0012
- DDU274G0310
- DDU274G0626
- DDU305G0035
- DDU360G0019
- DDU407G0261
- DDU407G0477
- DDU486G0113
- DDU509G0057
- DDU544G0006
- DDU553G0008
- DDU553G0013
- DDU556G1057
- DDU659G0009
- DDU693G0826
- DDU743G0120
- DDU778G0011
- DDU778G0013
- DDU828G0004
- DDU879G0109
- DDU879G0417
- DDU915G0026

Identifier: 18.13.2
Parent bin: Protein modification > protein folding
